Organism: Hordeum vulgare subsp. vulgare
Source: BarleyCyc enzyme list, placed on PMN pathways by enzyme name (computationally predicted pathway/genome database)

Steps:
1. (3S)-2,3-epoxy-2,3-dihydrosqualene => parkeol (EC 5.4.99.47)
   enzyme: parkeol synthase, encoded by HORVU.MOREX.r3.5HG0534550, HORVU.MOREX.r3.5HG0534560

Genes (2): HORVU.MOREX.r3.5HG0534550, HORVU.MOREX.r3.5HG0534560

The pathway described above is: parkeol biosynthesis

Identifier: PWY-8027
Pathway class: Sterol Biosynthesis
Linked pathways: (3S)-2,3-epoxy-2,3-dihydrosqualene -> epoxysqualene biosynthesis
Expected taxonomic range: Holothuroidea; Viridiplantae; Planctomycetes
Expected taxonomic range: Viridiplantae; Planctomycetota
References: PMID 21526825, 17393211, 14660793

Summary (from the reference record of this pathway):
Oxidosqualene cyclases (OSCs) are among the most conserved sterol bosynthetic enzymes at the sequence level, and homologues have been detected in all species capable of sterol synthesis. There are two main types of sterols-producing OSCs based on the end product of the cyclization: EC 5.4.99.7, lanosterol synthase, which is found in animals, fungi, choanozoa, trypanosomatids, dinoflagellates, and some bacteria such as Methylococcus capsulatus; and EC 5.4.99.8, cycloartenol synthase, which is found in higher plants, red and green algae, amoebozoa, diatoms, euglenids, heterolobosea and some bacteria such as Stigmatella aurantiaca (see cycloartenol biosynthesis) [PMID 12519197, 24596261]. A rare third type is EC 5.4.99.47, parkeol synthase [PMID 21526825]. Parkeol is rare lanosterol isomer. It has been detected in several plant species such as the shea tree Vitellaria paradoxa and olives (Olea europaea) [PMID 17393211]. Parkeol has also been detected in sea cucumbers, and is produced by dome bacteria such as Gemmata obscuriglobus [PMID 14660793]. While parkeol has not been detected in rice, a recombinant rice enzyme expressed in yeast was found to catalyze the formation of parkeol with no side products [PMID 21526825].
